One subsystem of 1940621.7 (emmamglass/ProbioticsAndWomensHealth), a genome-scale metabolic model of Pseudomonas alloputida: 3 reactions and 7 genes.
The model file names no subsystems; reactions are grouped by the subsystem or pathway that their identifiers have in BiGG, VMH, KEGG or MetaCyc, so a group may be only a fragment of its pathway.
The model names genes by KEGG entries, such as ppu:PP_3073. These are probably homologs, not this organism's own genes.

1. 3-Hydroxybutanoate:Nad+ Oxidoreductase, Glyoxysome, EC 1.1.1.30
   (R)-3-Hydroxybutanoate + NAD <=> NADH + H+ + Acetoacetate  (cytosol)
   Genes: ppu:PP_3073 or ppf:Pput_2971

2. Succinyl-Coa:Acetoacetate Coa-Transferase, EC 2.8.3.5
   Acetoacetate + Succinyl-CoA <=> Succinate + Acetoacetyl-CoA  (cytosol)
   Genes: ppu:PP_3123 or ppu:PP_3122 or bfv:C628_06315

3. Hydroxymethylglutaryl Coenzyme A Lyase, EC 4.1.3.4
   HMG-CoA => Acetyl-CoA + Acetoacetate  (cytosol)
   Genes: ppu:PP_3394 or ppu:PP_3540

Subsystem: Synthesis and degradation of ketone bodies